A KEGG organism pathway
Organism: Enterococcus avium (Prokaryotes > Bacteria > Bacilli > Enterococcus)
Genes are placed on KEGG's reference pathway by orthology. The organism may not use every step.

## Genes
EH197_13705: phosphopyruvate hydratase [K01689; EC 4.2.1.11]
pnp (EH197_07730): polyribonucleotide nucleotidyltransferase [K00962; EC 2.7.7.8]
rnr (EH197_10440): ribonuclease R [K12573; EC 3.1.13.1]
EH197_08125: DEAD/DEAH box helicase [K05592; EC 5.6.2.7]
EH197_14185: ATP-dependent DNA helicase RecQ [K03654; EC 5.6.2.4]
recQ (EH197_14570): DNA helicase RecQ [K03654; EC 5.6.2.4]
EH197_13740: transcription termination factor Rho [K03628]
rny (EH197_01375): ribonuclease Y [K18682; EC 3.1.-.-]
EH197_09700: ribonuclease J [K12574; EC 3.1.-.-]
EH197_10390: ribonuclease J [K12574; EC 3.1.-.-]
EH197_08795: ATP-dependent 6-phosphofructokinase [K00850; EC 2.7.1.11]
pfkA (EH197_16515): 6-phosphofructokinase [K00850; EC 2.7.1.11]
dnaK (EH197_14090): molecular chaperone DnaK [K04043]
groL (EH197_19635): chaperonin GroEL [K04077; EC 5.6.1.7]

This pathway is RNA degradation - Enterococcus avium.
KEGG pathway eav03018
Class: Genetic Information Processing > Folding, sorting and degradation
